EMBL GEMs Halodesulfovibrio marinisediminis DSM 17456: Transport
Organism: Halodesulfovibrio marinisediminis DSM 17456
48 reactions and 61 genes.
The model file names no subsystems; reactions are grouped by the subsystem or pathway that their identifiers have in BiGG, VMH, KEGG or MetaCyc, so a group may be only a fragment of its pathway.

1. 2 Phosphoglycolate transport inout via proton symport (2PGLYCt6)
   H+ [extracellular space] + 2-Phosphoglycolate [extracellular space] ⇌ 2-Phosphoglycolate [cytosol] + H+ [cytosol]

2. 5 Methylthio D ribose transport inout via proton symport (5MTRt2)
   5-Methylthio-D-ribose [extracellular space] + H+ [extracellular space] ⇌ 5-Methylthio-D-ribose [cytosol] + H+ [cytosol]

3. L-alanine transport via ABC system (ALAabc)
   ATP [cytosol] + H2O [cytosol] + L-Alanine [extracellular space] → ADP [cytosol] + L-Alanine [cytosol] + H+ [cytosol] + Phosphate [cytosol]
   Genes: WP_074216667.1 and WP_074216668.1 and WP_074216669.1 and WP_074216670.1 and WP_074217724.1

4. L aspartate reversible transport via proton symport (ASPt2r)
   L-Aspartate [extracellular space] + H+ [extracellular space] ⇌ L-Aspartate [cytosol] + H+ [cytosol]
   Genes: WP_074217423.1

5. Calcium efflux  via ABC system (CA2abc1), EC 3.6.3, 3.6.3.8
   ATP [cytosol] + Calcium [cytosol] + H2O [cytosol] → ADP [cytosol] + H+ [cytosol] + Phosphate [cytosol] + Calcium [extracellular space]
   Genes: WP_074217279.1

6. Cadmium transport out via ABC system (CD2abc1), EC 3.6.3.46
   ATP [cytosol] + Cadmium [cytosol] + H2O [cytosol] → ADP [cytosol] + H+ [cytosol] + Phosphate [cytosol] + Cadmium [extracellular space]
   Genes: WP_074216321.1 or WP_074217859.1

7. Copper export via ATPase (Cut1), EC 3.6.3.4
   ATP [cytosol] + Cu2+ [cytosol] + H2O [cytosol] → ADP [cytosol] + H+ [cytosol] + Phosphate [cytosol] + Cu2+ [extracellular space]
   Genes: WP_084539494.1

8. D-alanine transport via proton symport (DALAt2r)
   D-Alanine [extracellular space] + H+ [extracellular space] ⇌ D-Alanine [cytosol] + H+ [cytosol]
   Genes: WP_074216256.1

9. D-serine transport via proton symport (DSERt2)
   H+ [extracellular space] + D-Serine [extracellular space] ⇌ H+ [cytosol] + D-Serine [cytosol]
   Genes: WP_074216256.1

10. Iron (II) transport via ABC system (FE2abc)
   ATP [cytosol] + H2O [cytosol] + Fe2+ [extracellular space] → ADP [cytosol] + Fe2+ [cytosol] + H+ [cytosol] + Phosphate [cytosol]
   Genes: WP_074217605.1 or (WP_074217604.1 and WP_074217605.1)

11. D-fructose transport via PEP:Pyr PTS (FRUpts)
   Phosphoenolpyruvate [cytosol] + D-Fructose [extracellular space] → D-Fructose 1-phosphate [cytosol] + Pyruvate [cytosol]
   Genes: WP_074215598.1 or (WP_074215598.1 and WP_074216926.1 and WP_074216927.1)

12. L-glutamine transport via ABC system (GLNabc), EC 3.6.3.21
   ATP [cytosol] + H2O [cytosol] + L-Glutamine [extracellular space] → ADP [cytosol] + L-Glutamine [cytosol] + H+ [cytosol] + Phosphate [cytosol]
   Genes: (WP_074215838.1 and WP_074215839.1 and WP_074215840.1) or (WP_074215053.1 and WP_074215054.1 and WP_074215757.1 and WP_074217651.1)

13. L-glutamate transport via ABC system (GLUabc), EC 3.6.3.21
   ATP [cytosol] + H2O [cytosol] + L-Glutamate [extracellular space] → ADP [cytosol] + L-Glutamate [cytosol] + H+ [cytosol] + Phosphate [cytosol]
   Genes: WP_074214958.1 and WP_074215840.1

14. L glutamate transport via proton symport  reversible (GLUt2r)
   L-Glutamate [extracellular space] + H+ [extracellular space] ⇌ L-Glutamate [cytosol] + H+ [cytosol]
   Genes: WP_074217423.1

15. Na+/glutamate symport (GLUt4)
   L-Glutamate [extracellular space] + Sodium [extracellular space] → L-Glutamate [cytosol] + Sodium [cytosol]
   Genes: WP_074217423.1

16. Glycerol 3 phosphate transport in via proton symport (GLY3Pt2)
   Glycerol 3-phosphate [extracellular space] + H+ [extracellular space] → Glycerol 3-phosphate [cytosol] + H+ [cytosol]
   Genes: WP_074215364.1

17. Glycine transport via ABC system (GLYabcpp)
   ATP [cytosol] + H2O [cytosol] + Glycine [periplasm] → ADP [cytosol] + Glycine [cytosol] + H+ [cytosol] + Phosphate [cytosol]
   Genes: WP_074215222.1 and WP_074215223.1 and WP_074215224.1 and WP_084539282.1

18. Glycine betaine transport via proton symport, reversible (GLYBt2r)
   Glycine betaine [extracellular space] + H+ [extracellular space] ⇌ Glycine betaine [cytosol] + H+ [cytosol]
   Genes: WP_074215386.1 or WP_074215744.1 or WP_074215936.1

19. Glycerol-3-phosphate : phosphate antiporter (GLYC3Pt6)
   Phosphate [cytosol] + Glycerol 3-phosphate [extracellular space] → Glycerol 3-phosphate [cytosol] + Phosphate [extracellular space]
   Genes: WP_074215364.1

20. Hexadecanoate transport via proton symport (HDCAt2pp)
   H+ [periplasm] + Hexadecanoate (n-C16:0) [periplasm] → H+ [cytosol] + Hexadecanoate (n-C16:0) [cytosol]
   Genes: WP_074214990.1

21. L histidine reversible transport via proton symport (HISt2r)
   H+ [extracellular space] + L-Histidine [extracellular space] ⇌ H+ [cytosol] + L-Histidine [cytosol]
   Genes: WP_074216181.1

22. Indoleacetaldehyde transport  extracellular (ID3ACALDt)
   Indole 3 acetaldehyde [cytosol] ⇌ Indole 3 acetaldehyde [extracellular space]

23. L-isoleucine transport via ABC system (ILEabc)
   ATP [cytosol] + H2O [cytosol] + L-Isoleucine [extracellular space] → ADP [cytosol] + H+ [cytosol] + L-Isoleucine [cytosol] + Phosphate [cytosol]
   Genes: WP_074216667.1 and WP_074216668.1 and WP_074216669.1 and WP_074216670.1 and WP_074217724.1

24. Inositol transport in via proton symport (INSTt2)
   H+ [extracellular space] + Myo-Inositol [extracellular space] ⇌ H+ [cytosol] + Myo-Inositol [cytosol]
   Genes: WP_074215788.1

25. Potassium transport via uniport (facilitated diffusion) (Kt1)
   Potassium [extracellular space] → Potassium [cytosol]
   Genes: WP_074216270.1

26. L-leucine transport via ABC system (LEUabc)
   ATP [cytosol] + H2O [cytosol] + L-Leucine [extracellular space] → ADP [cytosol] + H+ [cytosol] + L-Leucine [cytosol] + Phosphate [cytosol]
   Genes: WP_074216667.1 and WP_074216668.1 and WP_074216669.1 and WP_074216670.1 and WP_074217724.1

27. L lysine transport out via proton antiport reversible (LYSt3r)
   L-Lysine [cytosol] + H+ [extracellular space] → H+ [cytosol] + L-Lysine [extracellular space]
   Genes: WP_074217679.1

28. Malate HNa lactate antiporter (MALt10)
   L-Lactate [cytosol] + Sodium [cytosol] + 2 H+ [extracellular space] + L-Malate [extracellular space] → 2 H+ [cytosol] + L-Malate [cytosol] + L-Lactate [extracellular space] + Sodium [extracellular space]
   Genes: WP_074217564.1

29. Namalate symporter (MALt4)
   L-Malate [extracellular space] + Sodium [extracellular space] → L-Malate [cytosol] + Sodium [cytosol]
   Genes: WP_074216585.1

30. Magnesium transport in/out via permease (no H+) (MGt5)
   Magnesium [extracellular space] → Magnesium [cytosol]
   Genes: WP_074217188.1

31. Nickel transport via ABC system (NIabc), EC 3.6.3.24
   ATP [cytosol] + H2O [cytosol] + Nickel [extracellular space] → ADP [cytosol] + H+ [cytosol] + Nickel [cytosol] + Phosphate [cytosol]

32. O-antigen unit (O5) translocase (OAO5t3pp)
   H+ [periplasm] + Undecaprenyl diphosphate galactose-rhamnose-mannose-abequose-acetyl [cytosol] → H+ [cytosol] + Undecaprenyl diphosphate galactose-rhamnose-mannose-abequose-acetyl [periplasm]

33. O-antigen unit (O5) translocase (OAO5t3ex)
   Undecaprenyl diphosphate galactose-rhamnose-mannose-abequose-acetyl [periplasm] → Undecaprenyl diphosphate galactose-rhamnose-mannose-abequose-acetyl [extracellular space]

34. Octadecanoate transport via proton symport (OCDCAt2pp)
   H+ [periplasm] + Octadecanoate (n-C18:0) [periplasm] → H+ [cytosol] + Octadecanoate (n-C18:0) [cytosol]
   Genes: WP_084539266.1

35. Octadecenoate transport via proton symport (OCDCEAt2pp)
   H+ [periplasm] + Octadecenoate (n-C18:1) [periplasm] → H+ [cytosol] + Octadecenoate (n-C18:1) [cytosol]
   Genes: WP_084539266.1

36. Phosphate transport via ABC system (PIabc), EC 3.6.3.27
   ATP [cytosol] + H2O [cytosol] + Phosphate [extracellular space] → ADP [cytosol] + H+ [cytosol] + 2 Phosphate [cytosol]
   Genes: WP_074217425.1 or (WP_074217014.1 and WP_074217015.1 and WP_074217425.1 and WP_084539444.1)

37. Phosphate transport in/out via three Na+ symporter (PIt7)
   3 Sodium [extracellular space] + Phosphate [extracellular space] → 3 Sodium [cytosol] + Phosphate [cytosol]
   Genes: WP_074216441.1

38. L-proline transport via ABC system (PROabc)
   ATP [cytosol] + H2O [cytosol] + L-Proline [extracellular space] → ADP [cytosol] + H+ [cytosol] + Phosphate [cytosol] + L-Proline [cytosol]
   Genes: WP_074216543.1 and WP_074216544.1 and WP_074216545.1

39. O Phospho L serine transport in via proton symport (PSER_Lt6)
   H+ [extracellular space] + O-Phospho-L-serine [extracellular space] ⇌ H+ [cytosol] + O-Phospho-L-serine [cytosol]

40. Ferredoxin:NAD oxidoreductase ( 2 protons traslocation) (RNF)
   3 H+ [cytosol] + NAD+ [cytosol] + Ferredoxin (reduced form 4:2) [cytosol] → NADH [cytosol] + 2 H+ [extracellular space] + Ferredoxin (oxidized form 4:2) [cytosol]
   Genes: WP_074215953.1 and WP_074215954.1 and WP_074215955.1 and WP_074215956.1 and WP_074215957.1 and WP_074216784.1

41. Sulfate transport in via proton symport (SO4t2)
   H+ [extracellular space] + Sulfate [extracellular space] → H+ [cytosol] + Sulfate [cytosol]
   Genes: WP_074215159.1 or WP_074216834.1 or WP_074216835.1

42. Spermidine transport in via proton symport (SPMDt2pp)
   H+ [periplasm] + Spermidine [periplasm] → H+ [cytosol] + Spermidine [cytosol]

43. Sulfur diffusion (St)
   Sulfur [extracellular space] ⇌ Sulfur [cytosol]
   Genes: none (spontaneous)

44. Tartrate/succinate antiporter (TARTRt7)
   Succinate [cytosol] + L-tartrate [extracellular space] ⇌ L-tartrate [cytosol] + Succinate [extracellular space]
   Genes: WP_074215638.1

45. L tyrosine reversible transport via proton symport (TYRt2r)
   H+ [extracellular space] + L-Tyrosine [extracellular space] ⇌ H+ [cytosol] + L-Tyrosine [cytosol]
   Genes: WP_074216718.1

46. Uracil transport in via proton symport (URAt2)
   H+ [extracellular space] + Uracil [extracellular space] → H+ [cytosol] + Uracil [cytosol]
   Genes: WP_074217401.1

47. Urate permease (URATEt_1)
   H+ [extracellular space] + Urate [extracellular space] ⇌ H+ [cytosol] + Urate [cytosol]

48. L-valine transport via ABC system (VALabc)
   ATP [cytosol] + H2O [cytosol] + L-Valine [extracellular space] → ADP [cytosol] + H+ [cytosol] + Phosphate [cytosol] + L-Valine [cytosol]
   Genes: WP_074216667.1 and WP_074216668.1 and WP_074216669.1 and WP_074216670.1 and WP_074217724.1